Tetrahydrofolate biosynthesis in Peptoanaerobacter stomatis

Class: Cofactor biosynthesis. Proteins placed by automatic annotation (unreviewed entries).

Sub-pathway: 5,6,7,8-tetrahydrofolate from 7,8-dihydrofolate
Step 1 of 1: dihydrofolate reductase (EC 1.5.1.3). Genes: folA (HMPREF1143_1957, J5U851)
  (6S)-5,6,7,8-tetrahydrofolate + NADP(+) = 7,8-dihydrofolate + NADPH + H(+) [RHEA:15009]
